biotin biosynthesis I in Paraburkholderia fungorum
Subsystem of Paraburkholderia_fungorum_MAG_03__testmultiplegenomes_RAST_fbamodel_SEED_model (TheMEMOLab/SalmonMicrobialGenomeAtlas_SMGA), a genome-scale metabolic model of Paraburkholderia fungorum. It holds 5 reactions and 10 genes.
The model file names no subsystems; reactions are grouped by the subsystem or pathway that their identifiers have in BiGG, VMH, KEGG or MetaCyc, so a group may be only a fragment of its pathway.

1. 3 oxo glutaryl acp methyl ester synthase
   Malonyl-acyl-carrierprotein- + Malonyl-acp-methyl-ester <-> CO2 + ACP + 3-Ketoglutaryl-ACP-methyl-ester  (cytosol_0)
   Genes: Paraburkholderia_fungorum_MAG_03__testmultiplegenomes.RAST.CDS.3649 or Paraburkholderia_fungorum_MAG_03__testmultiplegenomes.RAST.CDS.3648 or Paraburkholderia_fungorum_MAG_03__testmultiplegenomes.RAST.CDS.3139 or Paraburkholderia_fungorum_MAG_03__testmultiplegenomes.RAST.CDS.3645 or Paraburkholderia_fungorum_MAG_03__testmultiplegenomes.RAST.CDS.3634

2. 3-oxo-glutaryl-[acp] methyl ester reductase, EC 1.1.1.100
   NADPH + H+ + 3-Ketoglutaryl-ACP-methyl-ester <-> NADP + 3-Hydroxyglutaryl-ACP-methyl-ester  (cytosol_0)
   Genes: Paraburkholderia_fungorum_MAG_03__testmultiplegenomes.RAST.CDS.3647 or Paraburkholderia_fungorum_MAG_03__testmultiplegenomes.RAST.CDS.3137

3. biotin synthase, EC 2.8.1.6
   2 S-Adenosyl-L-methionine + L-Cysteine + Dethiobiotin -> L-Alanine + 2 L-Methionine + BIOT + 2 5'-Deoxyadenosine  (cytosol_0)
   Genes: Paraburkholderia_fungorum_MAG_03__testmultiplegenomes.RAST.CDS.3928

4. RXN-11479, EC 2.3.1.41
   Malonyl-acyl-carrierprotein- + Glutaryl-ACP-methyl-esters -> CO2 + ACP + 3-Ketopimeloyl-ACP-methyl-esters  (cytosol_0)
   Genes: Paraburkholderia_fungorum_MAG_03__testmultiplegenomes.RAST.CDS.3649 or Paraburkholderia_fungorum_MAG_03__testmultiplegenomes.RAST.CDS.3645 or Paraburkholderia_fungorum_MAG_03__testmultiplegenomes.RAST.CDS.3634 or Paraburkholderia_fungorum_MAG_03__testmultiplegenomes.RAST.CDS.3648

5. 3-oxo-pimeloyl-[acp] methyl ester reductase, EC 1.1.1.100
   NADPH + H+ + 3-Ketopimeloyl-ACP-methyl-esters <-> NADP + 3-hydroxypimeloyl-ACP-methyl-esters  (cytosol_0)
   Genes: (Paraburkholderia_fungorum_MAG_03__testmultiplegenomes.RAST.CDS.4195 or Paraburkholderia_fungorum_MAG_03__testmultiplegenomes.RAST.CDS.4088) or Paraburkholderia_fungorum_MAG_03__testmultiplegenomes.RAST.CDS.3647 or Paraburkholderia_fungorum_MAG_03__testmultiplegenomes.RAST.CDS.3137

Genes: Paraburkholderia_fungorum_MAG_03__testmultiplegenomes.RAST.CDS.3647, Paraburkholderia_fungorum_MAG_03__testmultiplegenomes.RAST.CDS.3137, Paraburkholderia_fungorum_MAG_03__testmultiplegenomes.RAST.CDS.3649, Paraburkholderia_fungorum_MAG_03__testmultiplegenomes.RAST.CDS.3648, Paraburkholderia_fungorum_MAG_03__testmultiplegenomes.RAST.CDS.3139, Paraburkholderia_fungorum_MAG_03__testmultiplegenomes.RAST.CDS.3645, Paraburkholderia_fungorum_MAG_03__testmultiplegenomes.RAST.CDS.3634, Paraburkholderia_fungorum_MAG_03__testmultiplegenomes.RAST.CDS.4195, Paraburkholderia_fungorum_MAG_03__testmultiplegenomes.RAST.CDS.4088, Paraburkholderia_fungorum_MAG_03__testmultiplegenomes.RAST.CDS.3928